# Naphthalene degradation - Metabacillus litoralis
KEGG pathway mlit00626
Organism: Metabacillus litoralis (Prokaryotes > Bacteria > Bacilli > Metabacillus)
Genes are placed on KEGG's reference pathway by orthology. The organism may not use every step.
Class: Metabolism > Xenobiotics biodegradation and metabolism

Reactions
* 1-Hydroxymethylnaphthalene => 1-Naphthaldehyde. 1-Hydroxymethylnaphthalene + NAD+ <=> 1-Naphthaldehyde + NADH + H+ (R06917, EC 1.1.1.1). Catalysed by S-(hydroxymethyl)glutathione dehydrogenase / alcohol dehydrogenase: KDJ21_015815, KDJ21_026360; alcohol dehydrogenase, propanol-preferring: adhP (KDJ21_016700).
* (2-Naphthyl)methanol => 2-Naphthaldehyde. (2-Naphthyl)methanol + NAD+ <=> 2-Naphthaldehyde + NADH + H+ (R06927, EC 1.1.1.1). Catalysed by S-(hydroxymethyl)glutathione dehydrogenase / alcohol dehydrogenase: KDJ21_015815, KDJ21_026360; alcohol dehydrogenase, propanol-preferring: adhP.
